Lipid metabolism > fatty acid biosynthesis > acetyl-CoA carboxylation > polymeric acetyl-CoA carboxylase complex
Schrenkiella parvula, MapMan bin assignment (PLAZA 5.0)

Identifier: 5.1.3.2
Parent bin: Lipid metabolism > fatty acid biosynthesis > acetyl-CoA carboxylation
Child terms with annotated genes: Lipid metabolism > fatty acid biosynthesis > acetyl-CoA carboxylation > polymeric acetyl-CoA carboxylase complex > carboxyltransferase subunit alpha (1); Lipid metabolism > fatty acid biosynthesis > acetyl-CoA carboxylation > polymeric acetyl-CoA carboxylase complex > BC-BCCP-BADC subcomplex (6)

Lipid metabolism > fatty acid biosynthesis > acetyl-CoA carboxylation > polymeric acetyl-CoA carboxylase complex > carboxyltransferase subunit alpha (1):
Sp4g20360

Lipid metabolism > fatty acid biosynthesis > acetyl-CoA carboxylation > polymeric acetyl-CoA carboxylase complex > BC-BCCP-BADC subcomplex (6):
Sp6g28570, Sp5g06400, Sp3g13990, Sp1g39210, Sp1g08840, Sp6g27780
